AGORA2 Bacillus massiliosenegalensis JC6: Phenylalanine metabolism
Organism: Bacillus massiliosenegalensis JC6
12 reactions and 12 genes.

1. 3-deoxy-D-arabino-heptulosonate 7-phosphate synthetase (DDPA), EC 4.1.2.15
   D-Erythrose 4-phosphate + H2O + Phosphoenolpyruvate => 2-Dehydro-3-deoxy-D-arabino-heptonate 7-phosphate + phosphate  (cytosol)
   Genes: BMSHG_RS12910 and unknown genes

2. 3-dehydroquinate synthase (DHQS), EC 4.2.3.4
   2-Dehydro-3-deoxy-D-arabino-heptonate 7-phosphate => 3-Dehydroquinate + phosphate  (cytosol)
   Genes: BMSHG_RS09950

3. 3-dehydroquinate dehydratase, irreversible (DHQTi), EC 4.2.1.10
   3-Dehydroquinate => 3-Dehydroshikimate + H2O  (cytosol)
   Genes: BMSHG_RS17605

4. shikimate dehydrogenase (SHK3Dr), EC 1.1.1.25
   3-Dehydroshikimate + H+ + NADPH <=> NADP+ + Shikimate  (cytosol)
   Genes: BMSHG_RS11450

5. shikimate kinase (SHKK), EC 2.7.1.71
   ATP + Shikimate => ADP + H+ + Shikimate 5-phosphate  (cytosol)
   Genes: BMSHG_RS17475

6. 3-phosphoshikimate 1-carboxyvinyltransferase (PSCVT), EC 2.5.1.19
   Phosphoenolpyruvate + Shikimate 5-phosphate <=> 5-O-(1-Carboxyvinyl)-3-phosphoshikimate + phosphate  (cytosol)
   Genes: BMSHG_RS09930

7. chorismate synthase (CHORS), EC 4.2.3.5
   5-O-(1-Carboxyvinyl)-3-phosphoshikimate => chorismate + phosphate  (cytosol)
   Genes: BMSHG_RS09955

8. chorismate mutase (CHORM), EC 5.4.99.5
   chorismate => Prephenate  (cytosol)
   Genes: BMSHG_RS09945

9. L-arogenate:2-oxoglutarate aminotransferase (LARGNAT), EC 2.6.1.57
   L-Arogenate + Oxaloacetate <=> L-aspartate + Prephenate  (cytosol)
   Genes: BMSHG_RS09940 or BMSHG_RS06310

10. prephenate dehydratase (PPNDH), EC 4.2.1.51
   H+ + Prephenate => CO2 + H2O + keto-phenylpyruvate  (cytosol)
   Genes: BMSHG_RS11820

11. Phenylalanine Transaminase (PHETA1), EC 2.6.1.1, 2.6.1.42, 2.6.1.5, 2.6.1.57, 2.6.1.58, 2.6.1.9
   2-Oxoglutarate + L-phenylalanine <=> L-glutamate + keto-phenylpyruvate  (cytosol)
   Genes: (BMSHG_RS06310 or BMSHG_RS09940) and (BMSHG_RS06310 or BMSHG_RS09940)

12. 4-hydroxy-2-oxopentanoate aldolase (HOPNTAL), EC 4.1.3.39
   4-Hydroxy-2-oxopentanoate => Acetaldehyde + Pyruvate  (cytosol)
   Genes: BMSHG_RS03585

Genes: BMSHG_RS09945, BMSHG_RS09955, BMSHG_RS12910, BMSHG_RS09950, BMSHG_RS17605, BMSHG_RS03585, BMSHG_RS09940, BMSHG_RS06310, BMSHG_RS11820, BMSHG_RS09930, BMSHG_RS11450, BMSHG_RS17475